A KEGG organism pathway
Organism: Staphylococcus simulans (Prokaryotes > Bacteria > Bacilli > Staphylococcus)
Projected from a reference pathway through KEGG orthologs, so not all of it need apply to this organism.

[Reaction sequence 1]
1. GTP => Formamidopyrimidine nucleoside triphosphate. GTP + H2O <=> Formamidopyrimidine nucleoside triphosphate (R00428, EC 3.5.4.16). Catalysed by GTP cyclohydrolase IB: AL483_08700.
2. Formamidopyrimidine nucleoside triphosphate => 2,5-Diaminopyrimidine nucleoside triphosphate. Formamidopyrimidine nucleoside triphosphate + H2O <=> 2,5-Diaminopyrimidine nucleoside triphosphate + Formate (R05046, EC 3.5.4.16). Catalysed by GTP cyclohydrolase IB: AL483_08700.
3. 2,5-Diaminopyrimidine nucleoside triphosphate <=> 2,5-Diamino-6-(5'-triphosphoryl-3',4'-trihydroxy-2'-oxopentyl)-amino-4-oxopyrimidine (R05048, EC 3.5.4.16). Catalysed by GTP cyclohydrolase IB: AL483_08700.
4. 2,5-Diamino-6-(5'-triphosphoryl-3',4'-trihydroxy-2'-oxopentyl)-amino-4-oxopyrimidine => 7,8-Dihydroneopterin 3'-triphosphate. 7,8-Dihydroneopterin 3'-triphosphate + H2O <=> 2,5-Diamino-6-(5'-triphosphoryl-3',4'-trihydroxy-2'-oxopentyl)-amino-4-oxopyrimidine (R04639, EC 3.5.4.16). Catalysed by GTP cyclohydrolase IB: AL483_08700.
5. 7,8-Dihydroneopterin 3'-triphosphate => 6-Carboxy-5,6,7,8-tetrahydropterin. 7,8-Dihydroneopterin 3'-triphosphate + H2O <=> 6-Carboxy-5,6,7,8-tetrahydropterin + Acetaldehyde + Triphosphate (R09959, EC 4.1.2.50). Catalysed by 6-pyruvoyltetrahydropterin/6-carboxytetrahydropterin synthase: queD (AL483_08040).
6. 6-Carboxy-5,6,7,8-tetrahydropterin => 7-Carboxy-7-carbaguanine. 6-Carboxy-5,6,7,8-tetrahydropterin <=> 7-Carboxy-7-carbaguanine + Ammonia (R10002, EC 4.3.99.3). Catalysed by 7-carboxy-7-deazaguanine synthase: queE (AL483_08045).
7. 7-Carboxy-7-carbaguanine => 7-Cyano-7-carbaguanine. 2 ATP + Ammonia + 7-Carboxy-7-carbaguanine <=> 2 AMP + 2 Diphosphate + 7-Cyano-7-carbaguanine (R09978, EC 6.3.4.20). Catalysed by 7-cyano-7-deazaguanine synthase: queC (AL483_08035).
8. 7-Cyano-7-carbaguanine => 7-Aminomethyl-7-carbaguanine. 7-Aminomethyl-7-carbaguanine + 2 NADP+ <=> 7-Cyano-7-carbaguanine + 2 NADPH + 2 H+ (R07605, EC 1.7.1.13). Catalysed by 7-cyano-7-deazaguanine reductase: AL483_07955.

[Reaction sequence 2]
1. GTP => (8S)-3',8-Cyclo-7,8-dihydroguanosine 5'-triphosphate. GTP + S-Adenosyl-L-methionine + Reduced acceptor <=> (8S)-3',8-Cyclo-7,8-dihydroguanosine 5'-triphosphate + 5'-Deoxyadenosine + L-Methionine + Acceptor (R09394, EC 4.1.99.22). Catalysed by GTP 3',8-cyclase: moaA (AL483_01030).
2. (8S)-3',8-Cyclo-7,8-dihydroguanosine 5'-triphosphate => Precursor Z. (8S)-3',8-Cyclo-7,8-dihydroguanosine 5'-triphosphate + H2O <=> Precursor Z + Diphosphate (R11372, EC 4.6.1.17). Catalysed by cyclic pyranopterin monophosphate synthase: moaC (AL483_01000).
3. Precursor Z => Molybdopterin. Precursor Z + 2 Thiocarboxy-[sulfur-carrier protein] <=> Molybdopterin + 2 Sulfur-carrier protein (R09395, EC 2.8.1.12). Catalysed by molybdopterin synthase catalytic subunit: AL483_01015.
4. Molybdopterin => Adenylated molybdopterin. ATP + Molybdopterin <=> Diphosphate + Adenylated molybdopterin (R09726, EC 2.7.7.75). Catalysed by molybdopterin adenylyltransferase: AL483_00995.
5. Adenylated molybdopterin => Molybdoenzyme molybdenum cofactor. Adenylated molybdopterin + Molybdate <=> Molybdoenzyme molybdenum cofactor + AMP + H2O (R09735, EC 2.10.1.1). Catalysed by molybdopterin molybdotransferase: AL483_01005.

[Reaction sequence 3 (genes listed for only part of it)]
1. GTP => Formamidopyrimidine nucleoside triphosphate. Reaction R00428 (AL483_08700), as in step 1 of reaction sequence 1.
2. Formamidopyrimidine nucleoside triphosphate => 2,5-Diaminopyrimidine nucleoside triphosphate. Reaction R05046 (AL483_08700), as in step 2 of reaction sequence 1.
3. 2,5-Diaminopyrimidine nucleoside triphosphate => 2,5-Diamino-6-(5'-triphosphoryl-3',4'-trihydroxy-2'-oxopentyl)-amino-4-oxopyrimidine. Reaction R05048 (AL483_08700), as in step 3 of reaction sequence 1.
4. 2,5-Diamino-6-(5'-triphosphoryl-3',4'-trihydroxy-2'-oxopentyl)-amino-4-oxopyrimidine => 7,8-Dihydroneopterin 3'-triphosphate. Reaction R04639 (AL483_08700), as in step 4 of reaction sequence 1.
5. 7,8-Dihydroneopterin 3'-triphosphate => Dihydroneopterin phosphate. Reaction R04638. No gene is listed for this step.
6. Dihydroneopterin phosphate => 7,8-Dihydroneopterin. Reaction R04621. No gene is listed for this step.
7. 7,8-Dihydroneopterin => 6-(Hydroxymethyl)-7,8-dihydropterin. 7,8-Dihydroneopterin <=> Glycolaldehyde + 6-(Hydroxymethyl)-7,8-dihydropterin (R03504, EC 4.1.2.25). Catalysed by 7,8-dihydroneopterin aldolase/epimerase/oxygenase: folB (AL483_09095).
8. 6-(Hydroxymethyl)-7,8-dihydropterin => 6-Hydroxymethyl-7,8-dihydropterin diphosphate. ATP + 6-(Hydroxymethyl)-7,8-dihydropterin <=> AMP + 6-Hydroxymethyl-7,8-dihydropterin diphosphate (R03503, EC 2.7.6.3). Catalysed by 2-amino-4-hydroxy-6-hydroxymethyldihydropteridine diphosphokinase: folK (AL483_09090).
9. From the product of step 7: 6-(Hydroxymethyl)-7,8-dihydropterin => Dihydropteroate. 6-(Hydroxymethyl)-7,8-dihydropterin + 4-Aminobenzoate <=> Dihydropteroate + H2O (R03066, EC 2.5.1.15). Catalysed by dihydropteroate synthase: folP (AL483_09100).
10. From the product of step 8: 6-Hydroxymethyl-7,8-dihydropterin diphosphate => Dihydropteroate. 6-Hydroxymethyl-7,8-dihydropterin diphosphate + 4-Aminobenzoate <=> Diphosphate + Dihydropteroate (R03067, EC 2.5.1.15). Catalysed by dihydropteroate synthase: folP.
11. Dihydropteroate => Dihydrofolate. ATP + Dihydropteroate + L-Glutamate <=> ADP + Orthophosphate + Dihydrofolate (R02237, EC 6.3.2.12, 6.3.2.17). Catalysed by dihydrofolate synthase / folylpolyglutamate synthase: AL483_03610.
12. Dihydrofolate <=> Tetrahydrofolate. Tetrahydrofolate + NAD+ <=> Dihydrofolate + NADH + H+ (R00936, EC 1.5.1.3). Catalysed by dihydrofolate reductase: AL483_04585. Alternatively: Tetrahydrofolate + NADP+ <=> Dihydrofolate + NADPH + H+ (R00939, EC 1.5.1.3). Catalysed by dihydrofolate reductase: AL483_04585.

[Further reactions]
GTP => 2,5-Diamino-6-(5-phospho-D-ribosylamino)pyrimidin-4(3H)-one. GTP + 4 H2O <=> Formate + 2,5-Diamino-6-(5-phospho-D-ribosylamino)pyrimidin-4(3H)-one + 2 Orthophosphate (R00425, EC 3.5.4.25). Catalysed by 3,4-dihydroxy 2-butanone 4-phosphate synthase / GTP cyclohydrolase II: AL483_03100.
7,8-Dihydroneopterin 3'-triphosphate => 6-Pyruvoyltetrahydropterin. 7,8-Dihydroneopterin 3'-triphosphate <=> 6-Pyruvoyltetrahydropterin + Triphosphate (R04286, EC 4.2.3.12). Catalysed by 6-pyruvoyltetrahydropterin/6-carboxytetrahydropterin synthase: queD.
7,8-Dihydroneopterin => 7,8-Dihydroxanthopterin. 7,8-Dihydroneopterin + Oxygen <=> 7,8-Dihydroxanthopterin + Formate + Glycolaldehyde (R11037, EC 1.13.11.81). Catalysed by 7,8-dihydroneopterin aldolase/epimerase/oxygenase: folB.
7,8-Dihydroneopterin <=> 7,8-Dihydromonapterin (R11073, EC 5.1.99.8). Catalysed by 7,8-dihydroneopterin aldolase/epimerase/oxygenase: folB.
Dihydrofolate <=> Folate. Dihydrofolate + NAD+ <=> Folate + NADH + H+ (R02235, EC 1.5.1.3). Catalysed by dihydrofolate reductase: AL483_04585.
Folate => Tetrahydrofolate. Tetrahydrofolate + 2 NAD+ <=> Folate + 2 NADH + 2 H+ (R00937, EC 1.5.1.3). Catalysed by dihydrofolate reductase: AL483_04585.
Tetrahydrofolate <=> THF-L-glutamate. ATP + Tetrahydrofolate + L-Glutamate <=> ADP + Orthophosphate + THF-L-glutamate (R00942, EC 6.3.2.17). Catalysed by dihydrofolate synthase / folylpolyglutamate synthase: AL483_03610.
Folate => Tetrahydrofolate. Tetrahydrofolate + 2 NADP+ <=> Folate + 2 NADPH + 2 H+ (R00940, EC 1.5.1.3). Catalysed by dihydrofolate reductase: AL483_04585.
Dihydrofolate <=> Folate. Dihydrofolate + NADP+ <=> Folate + NADPH + H+ (R02236, EC 1.5.1.3). Catalysed by dihydrofolate reductase: AL483_04585.
7,8-Dihydrobiopterin => Tetrahydrobiopterin. Tetrahydrobiopterin + NADP+ <=> 7,8-Dihydrobiopterin + NADPH + H+ (R11765, EC 1.5.1.3). Catalysed by dihydrofolate reductase: AL483_04585.
Molybdoenzyme molybdenum cofactor => Guanylyl molybdenum cofactor. Molybdoenzyme molybdenum cofactor + GTP <=> Guanylyl molybdenum cofactor + Diphosphate (R11581, EC 2.7.7.77). Catalysed by molybdenum cofactor guanylyltransferase: AL483_01025.
Chorismate => 4-Amino-4-deoxychorismate. Chorismate + L-Glutamine <=> 4-Amino-4-deoxychorismate + L-Glutamate (R01716, EC 2.6.1.85). Catalysed by para-aminobenzoate synthetase component II: AL483_08030; para-aminobenzoate synthetase component I: AL483_08025.
4-Amino-4-deoxychorismate => 4-Aminobenzoate. 4-Amino-4-deoxychorismate <=> 4-Aminobenzoate + Pyruvate (R05553, EC 4.1.3.38). Catalysed by 4-amino-4-deoxychorismate lyase: AL483_08020.
THF-polyglutamate <=> THF-polyglutamate. ATP + THF-polyglutamate(n) + L-Glutamate <=> ADP + Orthophosphate + THF-polyglutamate(n+1) (R04241, EC 6.3.2.17). Catalysed by dihydrofolate synthase / folylpolyglutamate synthase: AL483_03610.

This pathway is Folate biosynthesis - Staphylococcus simulans.
KEGG pathway ssif00790
Class: Metabolism > Metabolism of cofactors and vitamins

[Modules complete in this genome]
Molybdenum cofactor biosynthesis, GTP => molybdenum cofactor (M00880)
PreQ1 biosynthesis, GTP => 7-Aminomethyl-7-deazaguanine (M00988)
